N-acetylneuraminate metabolism in Trichechus manatus latirostris

Class: Amino-sugar metabolism. Proteins placed by automatic annotation (unreviewed entries).

Member: N-acylneuraminate cytidylyltransferase (EC 2.7.7.43). Genes: CMAS (A0A2Y9EB52)
  an N-acylneuraminate + CTP = a CMP-N-acyl-beta-neuraminate + diphosphate [RHEA:11344]
Member: CMP-N-acetylneuraminate monooxygenase (EC 1.14.18.2). Genes: LOC101341508 (A0A2Y9RFM5)
  CMP-N-acetyl-beta-neuraminate + 2 Fe(II)-[cytochrome b5] + O2 + 2 H(+) = CMP-N-glycoloyl-beta-neuraminate + 2 Fe(III)-[cytochrome b5] + H2O [RHEA:16145]
